Organism: Zea mays
Source: MapMan bin assignment (MapMan store resource 537)

Genes assigned to this bin (2):
- LOC100191320 (uncharacterized LOC100191320)
- LOC103634709 (T-complex protein 1 subunit beta)

MapMan bin: Cytoskeleton organisation > actin and tubulin folding > CCT chaperonin folding complex > subunit beta (CCT2)
Identifier: 20.3.1.2
Parent bin: Cytoskeleton organisation > actin and tubulin folding > CCT chaperonin folding complex
